Organism: Metallosphaera sedula. Proteins placed by automatic annotation (unreviewed entries).

Sub-pathway: CoA from (R)-pantothenate
Step 3 of 5: phosphopantothenoylcysteine decarboxylase (EC 4.1.1.36); phosphopantothenate--cysteine ligase (CTP) (EC 6.3.2.5). Genes: coaBC (DFR88_05925, A0A4D8S3A1)
  N-[(R)-4-phosphopantothenoyl]-L-cysteine + H(+) = (R)-4'-phosphopantetheine + CO2 [RHEA:16793]
  (R)-4'-phosphopantothenate + L-cysteine + CTP = N-[(R)-4-phosphopantothenoyl]-L-cysteine + CMP + diphosphate + H(+) [RHEA:19397]

Not placed at a step:
Member: 3-methyl-2-oxobutanoate hydroxymethyltransferase (EC 2.1.2.11). Genes: panB (DFR88_03505, A0A4D8S466)
  (6R)-5,10-methylene-5,6,7,8-tetrahydrofolate + 3-methyl-2-oxobutanoate + H2O = 2-dehydropantoate + (6S)-5,6,7,8-tetrahydrofolate [RHEA:11824]
Member: 4-phosphopantoate--beta-alanine ligase (EC 6.3.2.36). Genes: DFR88_03510 (A0A4D8RXH6)
  (R)-4-phosphopantoate + beta-alanine + ATP = (R)-4'-phosphopantothenate + AMP + diphosphate + H(+) [RHEA:27930]
Member: pantoate kinase (EC 2.7.1.169). Genes: DFR88_03515 (A0A4D8RXI0)
  (R)-pantoate + ATP = (R)-4-phosphopantoate + ADP + H(+) [RHEA:28246]
Member: GTP-dependent dephospho-CoA kinase (EC 2.7.1.237). Genes: DFR88_07025 (A0A4D8S3Y5)
  3'-dephospho-CoA + GTP = GDP + CoA + H(+) [RHEA:61156]

Pathway: coenzyme A biosynthesis (cofactor biosynthesis) in Metallosphaera sedula.
